# Neomycin, kanamycin and gentamicin biosynthesis - Parabacteroides sp. CT06
KEGG pathway parc00524
Organism: Parabacteroides sp. CT06 (Prokaryotes > Bacteria > Bacteroidota > Parabacteroides)
Projected from a reference pathway through KEGG orthologs, so not all of it need apply to this organism.
Class: Metabolism > Biosynthesis of other secondary metabolites

## Reactions
  D-Glucose => D-Glucose 6-phosphate. ATP + D-Glucose <=> ADP + D-Glucose 6-phosphate (R00299, EC 2.7.1.1, 2.7.1.2). Catalysed by hexokinase: CI960_09965; glucokinase: CI960_01060, CI960_06515, CI960_20625, CI960_14415, CI960_05545.
